One subsystem of EMBL GEMs Pelobacter propionicus DSM 2379, a genome-scale metabolic model of Pelobacter propionicus DSM 2379: 10 reactions and 10 genes.
The model file names no subsystems; reactions are grouped by the subsystem or pathway that their identifiers have in BiGG, VMH, KEGG or MetaCyc, so a group may be only a fragment of its pathway.

reaction | equation | compartment | EC | gene rule | PMID
Acetate kinase | Acetate + ATP <=> Acetyl phosphate + ADP | cytosol | 2.7.2.15 | WP_011734552.1 | -
Phosphotransacetylase | Acetyl-CoA + Phosphate <=> Acetyl phosphate + Coenzyme A | cytosol | 2.3.1.8 | WP_011735212.1 | -
Oxaloacetate decarboxylase | H+ + Oxaloacetate => CO2 + Pyruvate | cytosol | 4.1.1.3 | WP_011733988.1 | -
Pyruvate synthase | Coenzyme A + 2 Flavodoxin semi oxidized + Pyruvate => Acetyl-CoA + CO2 + 2 Flavodoxin reduced + H+ | cytosol | - | WP_011734246.1 | -
Acetaldehyde dehydrogenase (acetylating) | Acetaldehyde + Coenzyme A + Nicotinamide adenine dinucleotide <=> Acetyl-CoA + H+ + Nicotinamide adenine dinucleotide - reduced | cytosol | 1.2.1.10 | WP_011734698.1 or WP_011735801.1 | -
Acetaldehyde dehydrogenase | Acetyl-CoA + 2 H+ + 2 Nicotinamide adenine dinucleotide - reduced => Coenzyme A + Ethanol + 2 Nicotinamide adenine dinucleotide | cytosol | - | WP_011734698.1 | -
Alcohol dehydrogenase (ethanol) | Ethanol + Nicotinamide adenine dinucleotide <=> Acetaldehyde + H+ + Nicotinamide adenine dinucleotide - reduced | cytosol | 1.1.1.71 | WP_011734698.1 or WP_011734826.1 or WP_011735801.1 or WP_041532275.1 | -
Alcohol dehydrogenase  reverse rxn  acetaldehyde   ethanol | Acetaldehyde + H+ + Nicotinamide adenine dinucleotide - reduced => Ethanol + Nicotinamide adenine dinucleotide | cytosol | 1.1.1.71 | WP_041532275.1 | -
Succinyl-CoA:acetate CoA transferase | Acetate + Succinyl-CoA <=> Acetyl-CoA + Succinate | cytosol | 2.8.3.18 | WP_011734234.1 | -
Pyruvate decarboxylase | H+ + Pyruvate => Acetaldehyde + CO2 | cytosol | 4.1.1.1 | WP_011735476.1 | -

Subsystem: Pyruvate metabolism